EMBL GEMs Lactobacillus cacaonum DSM 21116: Exchange and demand reactions
Organism: Lactobacillus cacaonum DSM 21116
125 reactions.

Boundary reactions, extracellular space, both ways: D-Glucose; H2O; H+; 2 Hydroxymethyl phenol; 2-Phosphoglycolate; L-Leucine; Chloride; L-Arabinose; L Arabinitol; Acetaldehyde; Acetate; Choline; N-Acetylmuramate; Phosphate; Riboflavin; Inosine; Ammonium; 2-Oxoglutarate; L-Malate; D-Alanyl-D-alanine; D-Alanine; L-Arginine; Cys-Gly; Maltose; D Arabinose; Fe3+; Arbutin; L-Lysine; Ornithine; Potassium; Cellobiose; Methanol; Alpha Methyl D glucoside; Beta Methylglucoside; Butanol; Butanesulfonate; Butyrate (n-C4:0); Benzyl alcohol; Benzoate; Calcium; Cellulose (n=6 repeating units); Citrate; Magnesium; Mn2+; Co2+; Zinc; Succinate; Formate; CO2; Coenzyme A; Cytosine; Cu2+; O2; L-Glutamate; Cytidine; Deoxycytidine; Deoxyribose; D-Galacturonate; Ethanol; H2; Fe2+; Folate; D-Fructose; Sn-Glycero-3-phosphoethanolamine; D-Galactonate; Reduced glutathione; D-Glucuronate; Glycerol 3-phosphate; D-Glyceraldehyde; Glycine betaine; Glycerol; Oxidized glutathione; Hydrogen peroxide; Guanine; Hydrogen sulfide; 4-Hydroxyphenylacetate; Hydroquinone; Hypoxanthine; Taurine; Indole 3 acetaldehyde; L-Isoleucine; Myo-Inositol; Isethionic acid; Lactose; D-Mannose; Two linked disacharide pentapeptide murein units (uncrosslinked, middle of chain); Two disacharide linked murein units, pentapeptide crosslinked tetrapeptide (A2pm->D-ala) (middle of chain); Two disacharide linked murein units, pentapeptide corsslinked tripeptide (A2pm->A2pm) (middle of chain); Three linked disacharide pentapeptide murein units (uncrosslinked, middle of chain); Three disacharide linked murein units (pentapeptide crosslinked tetrapeptide (A2pm->D-ala) tetrapeptide corsslinked tetrapeptide (A2pm->D-ala)) (middle of chain); Melibiose; D-Mannitol; Undecaprenyl-diphospho-N-acetylmuramoyl-(N-acetylglucosamine)-L-ala-D-glu-meso-2,6-diaminopimeloyl-D-ala-D-ala; Undecaprenyl diphosphate; Methanesulfonate; NMN; Nitrite; N Ribosylnicotinamide C11H15N2O5; Nitrate; Uridine; Undecaprenyl diphosphate galactose-rhamnose-mannose-abequose-acetyl; Phthiocerol dimycocerosate A (Mtb); (R)-Pantothenate; Propionate (n-C3:0); Putrescine; Pyruvate; Sulfate; Urate; L-Valine; Spermidine; Urea; L-Rhamnose; Salicin; Shikimate; Thiamin; Thymidine; Trimethylamine; Trimethylamine N-oxide; Toluene; Undecaprenyl phosphate; Uracil; Xanthine.
Boundary reactions, cytosol, leaves the system: P-Cresol; 5'-deoxyribose; (2R,4S)-2-methyl-2,3,3,4-tetrahydroxytetrahydrofuran.